Organism: Davidia involucrata
Source: MapMan bin assignment (PLAZA 5.0)

Subunit alpha (1):
Dinv34786

Subunit beta (1):
Dinv42164

MapMan bin: Amino acid metabolism > degradation > branched-chain amino acid > leucine > methylcrotonoyl-CoA carboxylase heterodimer
Identifier: 4.2.7.5.1
Parent bin: Amino acid metabolism > degradation > branched-chain amino acid > leucine
Child terms with annotated genes: Amino acid metabolism > degradation > branched-chain amino acid > leucine > methylcrotonoyl-CoA carboxylase heterodimer > subunit alpha (1); Amino acid metabolism > degradation > branched-chain amino acid > leucine > methylcrotonoyl-CoA carboxylase heterodimer > subunit beta (1)
